Thiamine metabolism - Dokdonella aquatica MW10
KEGG pathway daqt00730
Organism: Dokdonella aquatica MW10 (Prokaryotes > Bacteria > other Gammaproteobacteria > Lysobacterales)
Genes are placed on KEGG's reference pathway by orthology. The organism may not use every step.
Only part of this genome's gene assignments is listed here.
Class: Metabolism > Metabolism of cofactors and vitamins

Reactions
- Thiamin monophosphate => Thiamin diphosphate. ATP + Thiamin monophosphate <=> ADP + Thiamin diphosphate (R00617, EC 2.7.4.16). Catalysed by thiamine-monophosphate kinase: thiL (ACQQ2N_14475).
